Organism: Listeria grandensis FSL F6-0971. Proteins placed by automatic annotation (unreviewed entries).

Sub-pathway: CoA from (R)-pantothenate
Step 1 of 5: pantothenate kinase (EC 2.7.1.33). Genes: coaX (PGRAN_16217, W7AVR8), coaA (PGRAN_06889, W7B931)
  (R)-pantothenate + ATP = (R)-4'-phosphopantothenate + ADP + H(+) [RHEA:16373]
Step 3 of 5: phosphopantothenoylcysteine decarboxylase (EC 4.1.1.36); phosphopantothenate--cysteine ligase (CTP) (EC 6.3.2.5). Genes: coaBC (PGRAN_01995, W7BFC2)
  N-[(R)-4-phosphopantothenoyl]-L-cysteine + H(+) = (R)-4'-phosphopantetheine + CO2 [RHEA:16793]
  (R)-4'-phosphopantothenate + L-cysteine + CTP = N-[(R)-4-phosphopantothenoyl]-L-cysteine + CMP + diphosphate + H(+) [RHEA:19397]
Step 4 of 5: pantetheine-phosphate adenylyltransferase (EC 2.7.7.3). Genes: coaD (PGRAN_00830, W7BHZ9)
  (R)-4'-phosphopantetheine + ATP + H(+) = 3'-dephospho-CoA + diphosphate [RHEA:19801]
Step 5 of 5: dephospho-CoA kinase (EC 2.7.1.24). Genes: coaE (PGRAN_10253, W7BE14)
  3'-dephospho-CoA + ATP = ADP + CoA + H(+) [RHEA:18245]

Pathway: coenzyme A biosynthesis (cofactor biosynthesis) in Listeria grandensis FSL F6-0971.
